A KEGG organism pathway
Organism: Okeanomitos corallinicola (Prokaryotes > Bacteria > Cyanobacteriota > Okeanomitos)
The steps and any description are KEGG's general ones. This genome's genes are matched to them by orthology.
Only part of this genome's gene assignments is listed here.

Reaction sequence 1 (genes listed for only part of it):
Step 1: Tetrahydrofolate <=> 5,10-Methylenetetrahydrofolate. 5,10-Methylenetetrahydrofolate + Glycine + H2O <=> Tetrahydrofolate + L-Serine (R00945, EC 2.1.2.1). Catalysed by glycine hydroxymethyltransferase: glyA (WJM97_17495).
Step 2: 5,10-Methylenetetrahydrofolate <=> 5,10-Methenyltetrahydrofolate. 5,10-Methylenetetrahydrofolate + NADP+ <=> 5,10-Methenyltetrahydrofolate + NADPH (R01220, EC 1.5.1.5). Catalysed by methylenetetrahydrofolate dehydrogenase (NADP+) / methenyltetrahydrofolate cyclohydrolase: folD (WJM97_08450).
Step 3: 5,10-Methenyltetrahydrofolate <=> 10-Formyltetrahydrofolate. 5,10-Methenyltetrahydrofolate + H2O <=> 10-Formyltetrahydrofolate + H+ (R01655, EC 3.5.4.9). Catalysed by methylenetetrahydrofolate dehydrogenase (NADP+) / methenyltetrahydrofolate cyclohydrolase: folD.
Step 4: 10-Formyltetrahydrofolate <=> Tetrahydrofolate. Reaction R00943.

Reaction sequence 2 (genes listed for only part of it):
Step 1: L-Methionine => S-Adenosyl-L-methionine. Orthophosphate + Diphosphate + S-Adenosyl-L-methionine <=> ATP + L-Methionine + H2O (R00177, EC 2.5.1.6). Catalysed by S-adenosylmethionine synthetase: metK (WJM97_19275).
Step 2: S-Adenosyl-L-methionine => S-Adenosyl-L-homocysteine. S-Adenosyl-L-methionine + DNA cytosine <=> S-Adenosyl-L-homocysteine + 5-Methylcytosine in DNA (R04858, EC 2.1.1.37). Catalysed by DNA (cytosine-5)-methyltransferase 1: WJM97_22500.
Step 3: S-Adenosyl-L-homocysteine => L-Homocysteine. S-Adenosyl-L-homocysteine + H2O <=> Adenosine + L-Homocysteine (R00192, EC 3.13.2.1). Catalysed by adenosylhomocysteinase: ahcY (WJM97_12875).
Step 4: L-Serine + L-Homocysteine => L-Cystathionine. Reaction R01290.

Further reactions:
- 5-Methyltetrahydrofolate <=> Tetrahydrofolate. 5-Methyltetrahydrofolate + L-Homocysteine <=> Tetrahydrofolate + L-Methionine (R00946, EC 2.1.1.13). Catalysed by 5-methyltetrahydrofolate--homocysteine methyltransferase: metH (WJM97_19990).
- Tetrahydrofolate <=> 5,10-Methylenetetrahydrofolate. [Protein]-S8-aminomethyldihydrolipoyllysine + Tetrahydrofolate <=> Dihydrolipoylprotein + 5,10-Methylenetetrahydrofolate + Ammonia (R04125, EC 2.1.2.10). Catalysed by glycine cleavage system T protein (aminomethyltransferase): gcvT (WJM97_16285).
- 5,10-Methenyltetrahydrofolate => Folinic acid. Folinic acid <=> 5,10-Methenyltetrahydrofolate + H2O (R02300, EC 2.1.2.10). Catalysed by glycine cleavage system T protein (aminomethyltransferase): gcvT.
- 5,10-Methenyltetrahydrofolate => Tetrahydrofolate. 5'-Phosphoribosylglycinamide + 5,10-Methenyltetrahydrofolate + H2O <=> 5'-Phosphoribosyl-N-formylglycinamide + Tetrahydrofolate (R04326, EC 2.1.2.2). Catalysed by phosphoribosylglycinamide formyltransferase 1: purN (WJM97_18140).
- 10-Formyltetrahydrofolate => Tetrahydrofolate. 10-Formyltetrahydrofolate + H2O <=> Formate + Tetrahydrofolate (R00944, EC 3.5.1.10). Catalysed by formyltetrahydrofolate deformylase: purU (WJM97_08950).
- 10-Formyltetrahydrofolate <=> Tetrahydrofolate. 10-Formyltetrahydrofolate + 5'-Phosphoribosylglycinamide <=> Tetrahydrofolate + 5'-Phosphoribosyl-N-formylglycinamide (R04325, EC 2.1.2.2). Catalysed by phosphoribosylglycinamide formyltransferase 1: purN.
- 10-Formyltetrahydrofolate <=> Tetrahydrofolate. 10-Formyltetrahydrofolate + 1-(5'-Phosphoribosyl)-5-amino-4-imidazolecarboxamide <=> Tetrahydrofolate + 1-(5'-Phosphoribosyl)-5-formamido-4-imidazolecarboxamide (R04560, EC 2.1.2.3). Catalysed by phosphoribosylaminoimidazolecarboxamide formyltransferase / IMP cyclohydrolase: purH (WJM97_19110).

Other genes on the map:
- gcvP (WJM97_16275): glycine cleavage system P protein (glycine dehydrogenase) [K00281; EC 1.4.4.2]
- lpdA (WJM97_18690): dihydrolipoyl dehydrogenase [K00382; EC 1.8.1.4]
- gcvH (WJM97_16280): glycine cleavage system H protein [K02437]

The pathway described above: One carbon pool by folate - Okeanomitos corallinicola
KEGG pathway ocf00670
Class: Metabolism > Metabolism of cofactors and vitamins

Modules complete in this genome:
- Glycine cleavage system (M00621)
